Organism: Homo sapiens

Components:
- GADD45A (Growth arrest and DNA damage-inducible protein GADD45 alpha, UniProt P24522)
- BRCC3 (Lys-63-specific deubiquitinase BRCC36, UniProt P46736)
- ARL4C (ADP-ribosylation factor-like protein 4C, UniProt P56559)
- PHLDA2 (Pleckstrin homology-like domain family A member 2, UniProt Q53GA4)
- TSEN54 (tRNA-splicing endonuclease subunit Sen54, UniProt Q7Z6J9)
- TSEN2 (tRNA-splicing endonuclease subunit Sen2, UniProt Q8NCE0)
- TSEN15 (tRNA-splicing endonuclease subunit Sen15, UniProt Q8WW01)
- CLP1 (Polyribonucleotide 5'-hydroxyl-kinase Clp1, UniProt Q92989)
- TSEN34 (tRNA-splicing endonuclease subunit Sen34, UniProt Q9BSV6)
- THTPA (Thiamine-triphosphatase, UniProt Q9BU02)
- GREB1L (GREB1-like protein, UniProt Q9C091)
- AMMECR1 (Nuclear protein AMMECR1, UniProt Q9Y4X0)

hu.MAP: huMAP3_14839.1
Evidence: machine learning method evidence used in automatic assertion (ECO:0008004)

Complex: Predicted complex AMMECR1-ARL4C-BRCC3-CLP1 and others
Complex Portal accession: CPX-16947